tRNA modification in Cohnella candidum 18JY8-7

Genome GCF_003713065.1 (Bacilli); 39 of 67 orthologous groups present.

- DusA, tRNA-dihydrouridine synthase (COG0042; EC 1.3.1.91): EAV92_RS19965 (WP_123042724.1, 342 aa)
  (1) 5,6-dihydrouridine(20) in tRNA + NADP(+) = uridine(20) in tRNA + NADPH + H(+). (2) 5,6-dihydrouridine(20) in tRNA + NAD(+) = uridine(20) in tRNA + NADH + H(+)
- MiaA, tRNA A37 N6-isopentenylltransferase MiaA (COG0324; EC 2.5.1.75): EAV92_RS08545 (WP_206424294.1, 328 aa)
  adenosine(37) in tRNA + dimethylallyl diphosphate = N(6)-dimethylallyladenosine(37) in tRNA + diphosphate
- MiaB, tRNA A37 methylthiotransferase MiaB (COG0621; EC 2.8.4.3): EAV92_RS03600 (WP_123039798.1, 449 aa), EAV92_RS05370 (WP_123040110.1, 442 aa), EAV92_RS05435 (WP_123040121.1, 528 aa)
  N(6)-dimethylallyladenosine(37) in tRNA + (sulfur carrier)-SH + AH2 + 2 S-adenosyl-L-methionine = 2-methylsulfanyl-N(6)-dimethylallyladenosine(37) in tRNA + (sulfur carrier)-H + 5'-deoxyadenosine + L-methionine + A + S-adenosyl-L-homocysteine + 2 H(+)
- TsaB, tRNA A37 threonylcarbamoyladenosine modification protein TsaB (COG1214): EAV92_RS15115 (WP_123041872.1, 264 aa)
- TsaC, tRNA A37 threonylcarbamoyladenosine synthetase subunit TsaC/SUA5/YrdC (COG0009; EC 2.7.7.87): EAV92_RS17685 (WP_123042317.1, 363 aa)
  L-threonine + hydrogencarbonate + ATP = L-threonylcarbamoyladenylate + diphosphate + H2O
- TsaD, tRNA A37 threonylcarbamoyltransferase TsaD (COG0533; EC 2.3.1.234): EAV92_RS15105 (WP_123043751.1, 352 aa)
  L-threonylcarbamoyladenylate + adenosine(37) in tRNA = N(6)-L-threonylcarbamoyladenosine(37) in tRNA + AMP + H(+)
- TsaE, tRNA A37 threonylcarbamoyladenosine biosynthesis protein TsaE (COG0802): EAV92_RS15120 (WP_123041873.1, 168 aa)
- TcdA, tRNA A37 threonylcarbamoyladenosine dehydratase (COG1179): EAV92_RS11670 (WP_123041250.1, 254 aa)
- TrmB, tRNA G46 N7-methylase TrmB (COG0220; EC 2.1.1.33): EAV92_RS14275 (WP_123041729.1, 262 aa)
  guanosine(46) in tRNA + S-adenosyl-L-methionine = N(7)-methylguanosine(46) in tRNA + S-adenosyl-L-homocysteine
- TrmD, tRNA G37 N-methylase TrmD (COG0336; EC 2.1.1.228): EAV92_RS04885 (WP_123040019.1, 256 aa)
  guanosine(37) in tRNA + S-adenosyl-L-methionine = N(1)-methylguanosine(37) in tRNA + S-adenosyl-L-homocysteine + H(+)
- MnmA, tRNA U34 2-thiouridine synthase MnmA/TrmU, contains the PP-loop ATPase domain (COG0482; EC 2.8.1.13): EAV92_RS03210 (WP_123039733.1, 378 aa)
  S-sulfanyl-L-cysteinyl-[protein] + uridine(34) in tRNA + AH2 + ATP = 2-thiouridine(34) in tRNA + L-cysteinyl-[protein] + A + AMP + diphosphate + H(+)
- MnmE, tRNA U34 5-carboxymethylaminomethyl modifying GTPase MnmE/TrmE (COG0486): EAV92_RS19540 (WP_123043817.1, 458 aa)
- MnmG, tRNA U34 5-carboxymethylaminomethyl modifying enzyme MnmG/GidA (COG0445): EAV92_RS19535 (WP_123042649.1, 631 aa)
- PcnB, tRNA nucleotidyltransferase/poly(A) polymerase (COG0617; EC 2.7.7.72): EAV92_RS09000 (WP_123040769.1, 413 aa)
  a tRNA precursor + 2 CTP + ATP = a tRNA with a 3' CCA end + 3 diphosphate
- QueA, S-adenosylmethionine:tRNA-ribosyltransferase-isomerase (queuine synthetase) (COG0809; EC 2.4.99.17): EAV92_RS11775 (WP_123041267.1, 350 aa)
  7-aminomethyl-7-carbaguanosine(34) in tRNA + S-adenosyl-L-methionine = epoxyqueuosine(34) in tRNA + adenine + L-methionine + 2 H(+)
- QueC, 7-cyano-7-deazaguanine synthase (queuosine biosynthesis) (COG0603; EC 6.3.4.20): EAV92_RS10795 (WP_123041091.1, 235 aa)
  7-carboxy-7-carbaguanine + NH4(+) + 2 ATP = 7-cyano-7-carbaguanine + 2 AMP + 2 diphosphate + 2 H(+)
- QueD, 6-pyruvoyl-tetrahydropterin synthase (COG0720; EC 4.1.2.50): EAV92_RS10790 (WP_123041090.1, 148 aa)
  7,8-dihydroneopterin 3'-triphosphate + H2O = 6-carboxy-5,6,7,8-tetrahydropterin + triphosphate + acetaldehyde + 2 H(+)
- QueE, 7-carboxy-7-deazaguanine synthase NrdG/QueE (COG0602; EC:4.3.99.3): EAV92_RS10785 (WP_123041089.1, 242 aa)
  6-carboxy-5,6,7,8-tetrahydropterin + H(+) = 7-carboxy-7-carbaguanine + NH4(+)
- QueFC, NADPH-dependent 7-cyano-7-deazaguanine reductase QueF, C-terminal domain (COG0780; EC 1.7.1.13): EAV92_RS23575 (WP_123043342.1, 167 aa)
  7-aminomethyl-7-carbaguanine + 2 NADP(+) = 7-cyano-7-carbaguanine + 2 NADPH + 3 H(+)
- QueG, Epoxyqueuosine reductase QueG (queuosine biosynthesis) (COG1600; EC 1.17.99.6): EAV92_RS23790 (WP_123043904.1, 379 aa)
  epoxyqueuosine(34) in tRNA + AH2 = queuosine(34) in tRNA + A + H2O
- SelU, tRNA 2-selenouridine synthase SelU, contains rhodanese domain (COG2603; EC 2.5.1.-): EAV92_RS06545 (WP_123040315.1, 345 aa)
- SpoU, tRNA G18 (ribose-2'-O)-methylase SpoU (COG0566; EC 2.1.1.34): EAV92_RS01150 (WP_123039380.1, 274 aa), EAV92_RS16745 (WP_123043778.1, 258 aa)
  guanosine(18) in tRNA + S-adenosyl-L-methionine = 2'-O-methylguanosine(18) in tRNA + S-adenosyl-L-homocysteine + H(+)
- TadA, tRNA(Arg) A34 adenosine deaminase TadA (COG0590; EC 3.5.4.33): EAV92_RS12785 (WP_123041451.1, 163 aa), EAV92_RS20125 (WP_123042744.1, 165 aa)
  adenosine(34) in tRNA + H2O + H(+) = inosine(34) in tRNA + NH4(+)
- RluF, tRNA(Tyr)-35 pseudouridylate synthase RluF (COG1187): EAV92_RS09415 (WP_123040845.1, 254 aa), EAV92_RS11375 (WP_123041195.1, 275 aa)
- Tgt, Queuine/archaeosine tRNA-ribosyltransferase (COG0343; EC 2.4.2.29): EAV92_RS11770 (WP_123041266.1, 377 aa)
  7-aminomethyl-7-carbaguanine + guanosine(34) in tRNA = 7-aminomethyl-7-carbaguanosine(34) in tRNA + guanine
- TilS, tRNA(Ile)-lysidine synthase TilS/MesJ or tRNA-C32 2-thiocytidine synthase TtcA (COG0037; EC 6.3.4.19;EC 2.8.1.-): EAV92_RS19885 (WP_241158329.1, 479 aa)
  cytidine(34) in tRNA(Ile2) + L-lysine + ATP = lysidine(34) in tRNA(Ile2) + AMP + diphosphate + H(+)
- TmcAL, tRNA(Met) C34-N4-acetylcytidine synthase TmcAL (COG1323; EC 6.3.4.-): EAV92_RS04785 (WP_123040000.1, 410 aa)
- Trm4, tRNA-C34 or C48 C5-methylase Trm4/Trm9 (COG0144; EC:2.1.1.229;EC 2.1.1.-): EAV92_RS04590 (WP_123039964.1, 498 aa), EAV92_RS11365 (WP_123041193.1, 466 aa)
  5-(carboxymethyl)uridine(34) in tRNA + S-adenosyl-L-methionine = 5-(2-methoxy-2-oxoethyl)uridine(34) in tRNA + S-adenosyl-L-homocysteine
- TrmA, tRNA/tmRNA/rRNA uracil-C5-methylase, TrmA/RlmC/RlmD family (COG2265; EC 2.1.1.35;EC 2.1.1.189;EC 2.1.1.190): EAV92_RS24255 (WP_123043462.1, 481 aa)
  uridine(54) in tRNA + S-adenosyl-L-methionine = 5-methyluridine(54) in tRNA + S-adenosyl-L-homocysteine + H(+); uridine(747) in 23S rRNA + S-adenosyl-L-methionine = 5-methyluridine(747) in 23S rRNA + S-adenosyl-L-homocysteine + H(+); uridine(1939) in 23S rRNA + S-adenosyl-L-methionine = 5-methyluridine(1939) in 23S rRNA + S-adenosyl-L-homocysteine + H(+)
- TrmFO, Folate-dependent tRNA-U54 methylase TrmFO/GidA (COG1206; EC 2.1.1.74): EAV92_RS04955 (WP_123040031.1, 446 aa)
  (1) uridine(54) in tRNA + (6R)-5,10-methylene-5,6,7,8-tetrahydrofolate + NADH + H(+) = 5-methyluridine(54) in tRNA + (6S)-5,6,7,8-tetrahydrofolate + NAD(+). (2) uridine(54) in tRNA + (6R)-5,10-methylene-5,6,7,8-tetrahydrofolate + NADPH + H(+) = 5-methyluridine(54) in tRNA + (6S)-5,6,7,8-tetrahydrofolate + NADP(+)
- CmoB, tRNA-U34 carboxymethyltransferase CmoB (COG0500; EC 2.5.1.-): EAV92_RS00755 (WP_123043491.1, 382 aa)
- CmoM, tRNA-U34 5-carboxymethoxyuridine methylase CmoM (COG2227; EC:2.1.1.-): EAV92_RS03420 (WP_123039767.1, 263 aa), EAV92_RS12865 (WP_123041465.1, 345 aa), EAV92_RS24920 (WP_277424240.1, 529 aa)
- TapT, tRNA-U47 aminocarboxypropyltransferase TapT (COG1187; EC:2.5.1.25): EAV92_RS09415 (WP_123040845.1, 254 aa), EAV92_RS11375 (WP_123041195.1, 275 aa)
  a uridine in tRNA + S-adenosyl-L-methionine = a 3-[(3S)-3-amino-3-carboxypropyl]uridine in tRNA + S-methyl-5'-thioadenosine + H(+)
- TrmK, tRNA-A22 N1-methylase (COG2384; EC 2.1.1.217): EAV92_RS03765 (WP_123039828.1, 268 aa)
  adenosine(22) in tRNA + S-adenosyl-L-methionine = N(1)-methyladenosine(22) in tRNA + S-adenosyl-L-homocysteine + H(+)
- TrmL, tRNA(Leu) C34 or U34 (ribose-2'-O)-methylase TrmL, contains SPOUT domain (COG0219; EC 2.1.1.207): EAV92_RS13725 (WP_123041627.1, 163 aa)
  (1) cytidine(34) in tRNA + S-adenosyl-L-methionine = 2'-O-methylcytidine(34) in tRNA + S-adenosyl-L-homocysteine + H(+). (2) 5-carboxymethylaminomethyluridine(34) in tRNA(Leu) + S-adenosyl-L-methionine = 5-carboxymethylaminomethyl-2'-O-methyluridine(34) in tRNA(Leu) + S-adenosyl-L-homocysteine + H(+)
- TrmN6, tRNA1(Val) A37 N6-methylase TrmN6 (COG4123; EC 2.1.1.223): EAV92_RS19675 (WP_123042672.1, 263 aa)
  adenosine(37) in tRNA1(Val) + S-adenosyl-L-methionine = N(6)-methyladenosine(37) in tRNA1(Val) + S-adenosyl-L-homocysteine + H(+)
- TrmR, tRNA 5-hydroxyU34 O-methylase TrmR/YrrM (COG4122; EC 2.1.1.-): EAV92_RS03075 (WP_123039709.1, 210 aa), EAV92_RS07780 (WP_123040532.1, 225 aa)
- TruA, tRNA-U38,U39,U40 pseudouridine synthase TruA (COG0101; EC 5.4.99.12): EAV92_RS16495 (WP_123042105.1, 273 aa)
  uridine(38/39/40) in tRNA = pseudouridine(38/39/40) in tRNA
- TruB, tRNA-U55 pseudouridine synthase TruB (COG0130; EC 5.4.99.25): EAV92_RS05250 (WP_241158445.1, 322 aa)
  uridine(55) in tRNA = pseudouridine(55) in tRNA
Not found in this genome: MiaE (COG4445), Bud32 (COG3642), Pcc1 (COG2892), Trm11 (COG1041), MnmC (COG4121), CCA1 (COG1746), Cgi121 (COG1617), Gcd14 (COG2519), Pus10 (COG1258), SEN2 (COG1676), Tan1 (COG1818), Thg1 (COG4021), TiaS (COG1571), TmcA (COG1444), Trl1 (COG5324), Trm5 (COG2520), Trm7 (COG0293), TrmJ (COG0565), Dcm (COG0270), TrmO (COG1720), TrmY (COG1901), Trm1 (COG1867), Trm10 (COG2419), Trm14 (COG0116), TruD (COG0585), Tyw1 (COG0731), Tyw3 (COG1590),  (COG2117)
